# Arginine and proline metabolism - Sphingobium xenophagum
KEGG pathway shyd00330
Organism: Sphingobium xenophagum (Prokaryotes > Bacteria > Alphaproteobacteria > Sphingobium)
Derived from the reference map by orthology, which does not show that the pathway is active here.
Class: Metabolism > Amino acid metabolism

[Proline biosynthesis, glutamate => proline (module M00015, complete in this genome)]
1) L-Glutamate => L-Glutamyl 5-phosphate. ATP + L-Glutamate <=> ADP + L-Glutamyl 5-phosphate (R00239, EC 2.7.2.11). Catalysed by glutamate 5-kinase: CJD35_10625.
2) L-Glutamyl 5-phosphate => L-Glutamate 5-semialdehyde. L-Glutamate 5-semialdehyde + Orthophosphate + NADP+ <=> L-Glutamyl 5-phosphate + NADPH + H+ (R03313, EC 1.2.1.41). Catalysed by glutamate-5-semialdehyde dehydrogenase: CJD35_04235.
3) L-Glutamate 5-semialdehyde <=> (S)-1-Pyrroline-5-carboxylate. L-Glutamate 5-semialdehyde <=> (S)-1-Pyrroline-5-carboxylate + H2O (R03314). Non-enzymatic.
4) (S)-1-Pyrroline-5-carboxylate <=> L-Proline. L-Proline + NADP+ <=> (S)-1-Pyrroline-5-carboxylate + NADPH + H+ (R01251, EC 1.5.1.2). Catalysed by pyrroline-5-carboxylate reductase: CJD35_10175.

[Arginine succinyltransferase pathway, arginine => glutamate (module M00879, partly present)]
1) L-Arginine => N2-Succinyl-L-arginine. Succinyl-CoA + L-Arginine <=> CoA + N2-Succinyl-L-arginine (R00832, EC 2.3.1.109). Catalysed by arginine N-succinyltransferase: CJD35_12690.
2) N2-Succinyl-L-arginine => N2-Succinyl-L-ornithine. N2-Succinyl-L-arginine + 2 H2O <=> N2-Succinyl-L-ornithine + CO2 + 2 Ammonia (R04189, EC 3.5.3.23). Catalysed by succinylarginine dihydrolase: CJD35_12685.
3) N2-Succinyl-L-ornithine => N-Succinyl-L-glutamate 5-semialdehyde. Reaction R04217. No gene is listed for this step.
4) N-Succinyl-L-glutamate 5-semialdehyde => N-Succinyl-L-glutamate. N-Succinyl-L-glutamate 5-semialdehyde + NAD+ + H2O <=> N-Succinyl-L-glutamate + NADH + H+ (R05049, EC 1.2.1.71). Catalysed by succinylglutamic semialdehyde dehydrogenase: astD (CJD35_11985), astD (CJD35_12020).
5) N-Succinyl-L-glutamate => L-Glutamate. Reaction R00411. No gene is listed for this step.

[Polyamine biosynthesis, arginine => agmatine => putrescine => spermidine (module M00133, partly present)]
1) L-Arginine => Agmatine. Reaction R00566. No gene is listed for this step.
2) Agmatine => Putrescine. Reaction R01157. No gene is listed for this step.
3) New starting compound: S-Adenosyl-L-methionine => S-Adenosylmethioninamine. S-Adenosyl-L-methionine + H+ <=> S-Adenosylmethioninamine + CO2 (R00178, EC 4.1.1.50). Catalysed by S-adenosylmethionine decarboxylase: speD (CJD35_15240).
4) S-Adenosylmethioninamine + Putrescine => Spermidine. S-Adenosylmethioninamine + Putrescine <=> 5'-Methylthioadenosine + Spermidine (R01920, EC 2.5.1.16). Catalysed by spermidine synthase: CJD35_15250, CJD35_19295.

[Further reactions]
N4-Acetylaminobutanal => 4-Acetamidobutanoate. N4-Acetylaminobutanal + NAD+ + H2O <=> 4-Acetamidobutanoate + NADH + H+ (R05050, EC 1.2.1.3). Catalysed by aldehyde dehydrogenase (NAD+): CJD35_08030, CJD35_15955, CJD35_16570, CJD35_17570, CJD35_17595.
(S)-1-Pyrroline-5-carboxylate <=> L-Proline. L-Proline + NAD+ <=> (S)-1-Pyrroline-5-carboxylate + NADH + H+ (R01248, EC 1.5.1.2). Catalysed by pyrroline-5-carboxylate reductase: CJD35_10175.
L-Ornithine => Putrescine. L-Ornithine <=> Putrescine + CO2 (R00670, EC 4.1.1.17). Catalysed by ornithine decarboxylase: CJD35_12845.
Agmatine => N-Carbamoylputrescine. Agmatine + H2O <=> N-Carbamoylputrescine + Ammonia (R01416, EC 3.5.3.12). Catalysed by agmatine deiminase: CJD35_11850.
N-Carbamoylputrescine => Putrescine. N-Carbamoylputrescine + H2O <=> Putrescine + CO2 + Ammonia (R01152, EC 3.5.1.53). Catalysed by N-carbamoylputrescine amidase: aguB (CJD35_11845).
4-Aminobutyraldehyde => 4-Aminobutanoate. 4-Aminobutyraldehyde + NADP+ + H2O <=> 4-Aminobutanoate + NADPH + H+ (R01986, EC 1.2.1.3). Catalysed by aldehyde dehydrogenase (NAD+): CJD35_08030, CJD35_15955, CJD35_16570, CJD35_17570, CJD35_17595.
4-Aminobutyraldehyde => 4-Aminobutanoate. 4-Aminobutyraldehyde + NAD+ + H2O <=> 4-Aminobutanoate + NADH + H+ (R02549, EC 1.2.1.3). Catalysed by aldehyde dehydrogenase (NAD+): CJD35_08030, CJD35_15955, CJD35_16570, CJD35_17570, CJD35_17595.
Agmatine => N1-[(S)-3-amino-3-carboxypropyl]agmatine. N1-[(S)-3-amino-3-carboxypropyl]agmatine + NADP+ + H2O <=> Agmatine + L-Aspartate 4-semialdehyde + NADPH + H+ (R13291, EC 1.5.1.55). Catalysed by carboxyaminopropylagmatine dehydrogenase: CJD35_12855.
N1-[(S)-3-amino-3-carboxypropyl]agmatine => N1-(3-Aminopropyl)agmatine. N1-[(S)-3-amino-3-carboxypropyl]agmatine <=> N1-(3-Aminopropyl)agmatine + CO2 (R13284, EC 4.1.1.127). Catalysed by carboxyaminopropylagmatine decarboxylase: CJD35_12850.
L-Proline => Hydroxyproline. L-Proline + 2-Oxoglutarate + Oxygen <=> Hydroxyproline + Succinate + CO2 (R01252, EC 1.14.11.2). Catalysed by prolyl 4-hydroxylase: CJD35_02580, CJD35_14015, CJD35_14255.
L-1-Pyrroline-3-hydroxy-5-carboxylate => Hydroxyproline. Hydroxyproline + NAD+ <=> L-1-Pyrroline-3-hydroxy-5-carboxylate + NADH + H+ (R03291, EC 1.5.1.2). Catalysed by pyrroline-5-carboxylate reductase: CJD35_10175.
L-1-Pyrroline-3-hydroxy-5-carboxylate => Hydroxyproline. Hydroxyproline + NADP+ <=> L-1-Pyrroline-3-hydroxy-5-carboxylate + NADPH + H+ (R03293, EC 1.5.1.2). Catalysed by pyrroline-5-carboxylate reductase: CJD35_10175.
L-erythro-4-Hydroxyglutamate => (4R)-4-Hydroxy-2-oxoglutarate. L-erythro-4-Hydroxyglutamate + 2-Oxoglutarate <=> (4R)-4-Hydroxy-2-oxoglutarate + L-Glutamate (R05052, EC 2.6.1.1). Catalysed by aspartate aminotransferase: CJD35_08795.
L-erythro-4-Hydroxyglutamate => (4R)-4-Hydroxy-2-oxoglutarate. D-Aspartate + (4R)-4-Hydroxy-2-oxoglutarate <=> Oxaloacetate + L-erythro-4-Hydroxyglutamate (R05053, EC 2.6.1.21). Catalysed by D-alanine transaminase: CJD35_07335.

[Modules complete in this genome]
Proline biosynthesis, glutamate => proline (M00015)
